A KEGG organism pathway
Organism: Ursus americanus (American black bear) (Eukaryotes > Animals > Mammals > Carnivora)
Derived from the reference map by orthology, which does not show that the pathway is active here.

Interactions and regulation (reference wiring, genes placed by orthology):
* L-Glutamate is linked to GRM1/GRM5, GRM2 group (GRM2, GRM3, GRM4, GRM6, GRM7, GRM8), GRIN3A group (GRIN3A, GRIN3B, GRIN1, GRIN2A, GRIN2B, GRIN2C, GRIN2D), GRIA1 group (GRIA1, GRIA2, GRIA3, GRIA4), GRIK1 group (GRIK1, GRIK2, GRIK3, GRIK4, GRIK5) and SLC1A1 group (SLC1A1, SLC1A2, SLC1A3, SLC1A6, SLC1A7) (relation type not given).
* GRM1/GRM5 activates GNAQ and GNAS/123803297 [GNAS].
* GNAQ activates PLCB3 group (PLCB3, PLCB1, PLCB4, PLCB2).
* PLCB3 group is linked to PRKCA/PRKCB/PRKCG via Diacylglycerol.
* GNAS/123803297 [GNAS] activates ADCY1 group (ADCY1, ADCY2, ADCY3, ADCY5, ADCY6, ADCY7, ADCY8, ADCY9, ADCY4).
* ADCY1 group is linked to PRKACB/PRKACA via 3',5'-Cyclic AMP.
* GRM2 group activates GNB5 group (GNB5, GNAI1, GNAI3, GNAI2, GNAO1, GNB1, GNB2, GNB3, GNG3, GNG4, GNG5, GNG7, GNG10, GNG11, GNGT1, GNGT2, GNG13, GNG2, GNG14, GNG12, GNB4, GNG8, 123787748 [GNG5], 123776695 [GNG10]).
* GNB5 group inhibits ADCY2 group (ADCY1, ADCY2, ADCY3, ADCY5, ADCY6, ADCY7, ADCY8, ADCY9, ADCY4, GABRR3, GABRR2, GABRR1).
* Calcium cation/Sodium cation is linked to GRIN3A group (relation type not given).
* Sodium cation is linked to GRIA1 group (relation type not given).
* L-Adrenaline/L-Noradrenaline is linked to ADRA1D/ADRA1B/ADRA1A, ADRB1/ADRB2, ADRA2A/ADRA2B/ADRA2C and SLC6A2 (relation type not given).
* ADRA1D/ADRA1B/ADRA1A activates GNA11/GNAQ.
* GNA11/GNAQ activates PLCB3 group.
* ADRA2A/ADRA2B/ADRA2C activates GNB5 group.
* GNB5 group inhibits ADCY1 group.
* ADRB1/ADRB2 activates GNAS/123803297 [GNAS].
* L-Adrenaline/L-Noradrenaline is linked to SLC18A1/SLC18A2 (relation type not given).
* Sodium cation/Calcium cation is linked to GRIK1 group (relation type not given).
* L-Glutamate is linked to SLC17A7/SLC17A8/SLC17A6 (relation type not given).
* Histamine is linked to HRH1, HRH2 and HRH3 (relation type not given).
* HRH3 activates GNB5 group.
* HRH2 activates GNAS/123803297 [GNAS].
* HRH1 activates GNA11/GNAQ.
* Histamine is linked to SLC18A1/SLC18A2 (relation type not given).
* 4-Aminobutanoate is linked to GABBR2/GABBR1, GABRR3 group (GABRR3, GABRR2, GABRR1, GABRA3, GABRA6, GABRA1, GABRA5, GABRA2, GABRA4, GABRB2, GABRB3, GABRD, GABRE, GABRG2, GABRG3, GABRG1, GABRP, GABRQ) and SLC6A1 group (SLC6A1, SLC6A11, SLC6A12, SLC6A13) (relation type not given).
* GABBR2/GABBR1 activates GNB5 group.
* Glycine is linked to GLRA1/GLRB/GLRA3 and SLC6A9/SLC6A5 (relation type not given).
* Cl- is linked to GLRA1/GLRB/GLRA3 (relation type not given).
* 4-Aminobutanoate is linked to SLC32A1 (relation type not given).
* ATP/ADP/UTP is linked to P2RY1 group (P2RY1, P2RY2, P2RY4, P2RY6) (relation type not given).
* P2RY1 group activates GNA11/GNAQ.
* Acetylcholine is linked to CHRM1/CHRM3/CHRM5, CHRM2/CHRM4 and CHRNA3 group (CHRNA3, CHRNA4, CHRNB2, CHRNB4, CHRNA6, LOC123790761) (relation type not given).
* CHRM2/CHRM4 activates GNB5 group.
* CHRM1/CHRM3/CHRM5 activates GNA11/GNAQ.
* Glycine is linked to SLC32A1 (relation type not given).
* ADP/UDP-glucose is linked to P2RY13/P2RY12/P2RY14 (relation type not given).
* P2RY13/P2RY12/P2RY14 activates GNB5 group.
* ATP is linked to P2RX2 group (P2RX2, P2RX3, P2RX4, P2RX5, P2RX6) (relation type not given).
* ATP is linked to ADORA1/ADORA3 (relation type not given).
* ADORA1/ADORA3 activates GNAS/123803297 [GNAS].
* Adenosine is linked to ADORA2A/ADORA2B (relation type not given).
* ADORA2A/ADORA2B activates GNB5 group.
* Sodium cation/Calcium cation is linked to P2RX2 group (relation type not given).
* ACHE is linked to CHAT via Choline.
* CHAT is linked to SLC18A3 via Acetylcholine.
* Sodium cation/Calcium cation is linked to CHRNA3 group (relation type not given).
* POMC activates MC3R/MC4R.
* MC3R/MC4R activates GNAS/123803297 [GNAS].
* ATP is linked to SLC17A9 (relation type not given).
* Dopamine is linked to DRD1, DRD5, DRD2/DRD3/DRD4 and SLC6A3 (relation type not given).
* DRD1 activates GNAQ.
* DRD2/DRD3/DRD4 activates GNB5 group.
* GNB5 group inhibits ADCY5.
* DRD5 activates GNAL/GNAS/123803297 [GNAS].
* GNAL/GNAS/123803297 [GNAS] activates ADCY5.
* ADCY5 is linked to PRKACB/PRKACA via 3',5'-Cyclic AMP.
* Dopamine is linked to SLC18A1/SLC18A2 (relation type not given).
* AGRP inhibits MC3R/MC4R.
* POMC activates OGFR group (OGFR, OGFRL1, OPRD1, OPRK1, OPRL1, OPRM1).
* OGFR group activates GNB5 group.
* PDYN activates OGFR group.
* PENK activates OGFR group.
* TAC4/TAC1 activates TACR1.
* TACR1 activates GNA11/GNAQ.
* Serotonin is linked to HTR2B/HTR2A/HTR2C, HTR4/HTR6/HTR7, HTR1E group (HTR1E, HTR1D, HTR1F, HTR1A, HTR1B, HTR5A, 123796569 [HTR5]), HTR3C/123778951 [HTR3] and SLC6A4 (relation type not given).
* HTR1E group activates GNB5 group.
* HTR4/HTR6/HTR7 activates GNAS/123803297 [GNAS].
* HTR2B/HTR2A/HTR2C activates GNA11/GNAQ.
* TAC1 activates TACR2.
* TACR2 activates GNA11/GNAQ.
* TAC3 activates TACR3.
* TACR3 activates GNA11/GNAQ.
* Sodium cation is linked to HTR3C/123778951 [HTR3] (relation type not given).
* Serotonin is linked to SLC18A1/SLC18A2 (relation type not given).

Genes:
* CHAT (123800334): choline O-acetyltransferase [K00623; EC 2.3.1.6]
* ACHE (123777339): acetylcholinesterase isoform X1 [K01049; EC 3.1.1.7]
* PRKCA (123803224): protein kinase C alpha type isoform X1 [K02677; EC 2.7.11.13]
* CHRM1 (123789797): muscarinic acetylcholine receptor M1 [K04129]
* CHRM2 (123788910): muscarinic acetylcholine receptor M2 [K04130]
* CHRM3 (123795530): muscarinic acetylcholine receptor M3 [K04131]
* CHRM4 (123799574): muscarinic acetylcholine receptor M4 [K04132]
* CHRM5 (123776435): muscarinic acetylcholine receptor M5 [K04133]
* ADRA1A (123777441): alpha-1A adrenergic receptor isoform X1 [K04135]
* ADRA1B (123788549): alpha-1B adrenergic receptor [K04136]
* ADRA1D (123800552): LOW QUALITY PROTEIN: alpha-1D adrenergic receptor [K04137]
* ADRA2A (123795960): alpha-2A adrenergic receptor [K04138]
* ADRA2B (123799782): alpha-2B adrenergic receptor [K04139]
* ADRA2C (123775565): alpha-2C adrenergic receptor [K04140]
* ADRB1 (123795977): beta-1 adrenergic receptor [K04141]
* ADRB2 (123803645): beta-2 adrenergic receptor isoform X1 [K04142]
* DRD1 (123796326): D(1A) dopamine receptor [K04144]
* DRD2 (123792366): D(2) dopamine receptor [K04145]
* DRD3 (123784294): D(3) dopamine receptor isoform X1 [K04146]
* DRD4 (123775549): D(4) dopamine receptor [K04147]
* HRH1 (123799216): histamine H1 receptor [K04149]
* HRH2 (123796120): histamine receptor H2 [K04150]
* HRH3 (123790940): histamine receptor H3 [K04151]
* HTR1E (123776170): 5-hydroxytryptamine receptor 1E [K04153]
* HTR1D (123782337): 5-hydroxytryptamine receptor 1D [K04153]
* HTR1F (123784336): 5-hydroxytryptamine receptor 1F [K04153]
* HTR1A (123790557): 5-hydroxytryptamine receptor 1A [K04153]
* HTR1B (123796499): 5-hydroxytryptamine receptor 1B [K04153]
* HTR2B (123790080): 5-hydroxytryptamine receptor 2B [K04157]
* HTR2A (123791836): 5-hydroxytryptamine receptor 2A [K04157]
* HTR2C (123797203): 5-hydroxytryptamine receptor 2C [K04157]
* HTR4 (123803672): 5-hydroxytryptamine receptor 4 [K04160]
* HTR5A (123789516): 5-hydroxytryptamine receptor 5 [K04161]
* 123796569: 5-hydroxytryptamine receptor 5 [K04161]
* HTR6 (123782447): 5-hydroxytryptamine receptor 6 [K04162]
* HTR7 (123800387): 5-hydroxytryptamine receptor 7 [K04163]
* MC3R (123799397): melanocortin 3 receptor [K04201]
* MC4R (123787433): melanocortin 4 receptor [K04202]
* OPRD1 (123782260): delta-type opioid receptor [K04213]
* OPRK1 (123786806): kappa-type opioid receptor [K04214]
* OPRM1 (123797471): mu-type opioid receptor [K04215]
* OPRL1 (123790081): nociceptin receptor [K04216]
* TACR1 (123786097): tachykinin receptor 1 [K04222]
* TACR2 (123783096): tachykinin receptor 2 [K04223]
* TACR3 (123793133): tachykinin receptor 3 [K04224]
* ADORA1 (123785722): adenosine receptor A1 [K04265]
* ADORA2A (123795611): LOW QUALITY PROTEIN: adenosine receptor A2a [K04266]
* ADORA2B (123779774): adenosine receptor A2b [K04267]
* ADORA3 (123795073): adenosine receptor A3 isoform X1 [K04268]
* P2RY2 (123804186): P2Y purinoceptor 2 isoform X1 [K04269]
* P2RY1 (123801979): P2Y purinoceptor 1 [K04270]
* P2RY4 (123778332): P2Y purinoceptor 4 [K04271]
* P2RY6 (123804257): P2Y purinoceptor 6 [K04272]
* P2RY12 (123802159): P2Y purinoceptor 12 [K04298]
* P2RY14 (123802151): P2Y purinoceptor 14 [K04299]
* PRKACB (123795272): cAMP-dependent protein kinase catalytic subunit beta isoform X1 [K04345; EC 2.7.11.11]
* PRKACA (123801768): cAMP-dependent protein kinase catalytic subunit alpha [K04345; EC 2.7.11.11]
* GNG14 (123777697): putative guanine nucleotide-binding protein G(I)/G(S)/G(O) subunit gamma-14 [K04347]
* GNG12 (123795327): guanine nucleotide-binding protein G(I)/G(S)/G(O) subunit gamma-12 [K04347]
* GNAO1 (123798421): guanine nucleotide-binding protein G(o) subunit alpha isoform X1 [K04534]
* GNB1 (123796116): guanine nucleotide-binding protein G(I)/G(S)/G(T) subunit beta-1 [K04536]
* GNB2 (123777259): guanine nucleotide-binding protein G(I)/G(S)/G(T) subunit beta-2 [K04537]
* GNB4 (123786411): guanine nucleotide-binding protein subunit beta-4 [K04538]
* GNB5 (123801797): guanine nucleotide-binding protein subunit beta-5 isoform X1 [K04539]
* GNG3 (123789819): guanine nucleotide-binding protein G(I)/G(S)/G(O) subunit gamma-3 [K04540]
* GNG4 (123783123): guanine nucleotide-binding protein G(I)/G(S)/G(O) subunit gamma-4 [K04541]
* 123787748: guanine nucleotide-binding protein G(I)/G(S)/G(O) subunit gamma-5-like [K04542]
* GNG5 (123795269): guanine nucleotide-binding protein G(I)/G(S)/G(O) subunit gamma-5 [K04542]
* GNG7 (123793984): guanine nucleotide-binding protein G(I)/G(S)/G(O) subunit gamma-7 [K04543]
* GNG8 (123778756): guanine nucleotide-binding protein G(I)/G(S)/G(O) subunit gamma-8 [K04544]
* 123776695: guanine nucleotide-binding protein G(I)/G(S)/G(O) subunit gamma-10 [K04545]
* GNG10 (123803383): guanine nucleotide-binding protein G(I)/G(S)/G(O) subunit gamma-10 [K04545]
* GNG11 (123789281): guanine nucleotide-binding protein G(I)/G(S)/G(O) subunit gamma-11 [K04546]
* GNG13 (123783660): guanine nucleotide-binding protein G(I)/G(S)/G(O) subunit gamma-13 [K04547]
* GNGT1 (123789282): guanine nucleotide-binding protein G(T) subunit gamma-T1 [K04548]
* GNGT2 (123802847): guanine nucleotide-binding protein G(I)/G(S)/G(O) subunit gamma-T2 [K04549]
* GRM1 (123797395): metabotropic glutamate receptor 1 isoform X1 [K04603]
* GRM5 (123792340): metabotropic glutamate receptor 5 isoform X1 [K04604]
* GRM2 (123798711): metabotropic glutamate receptor 2 [K04605]
* GRM3 (123789339): metabotropic glutamate receptor 3 [K04606]
* GRM4 (123791069): metabotropic glutamate receptor 4 [K04607]
* GRM6 (123790601): metabotropic glutamate receptor 6 [K04608]
* GRM7 (123799172): metabotropic glutamate receptor 7 [K04609]
* GRM8 (123788996): metabotropic glutamate receptor 8 [K04610]
* GABBR2 (123781213): LOW QUALITY PROTEIN: gamma-aminobutyric acid type B receptor subunit 2 [K04615]
* GABBR1 (123796436): gamma-aminobutyric acid type B receptor subunit 1 [K04615]
* GNAI1 (123789354): guanine nucleotide-binding protein G(i) subunit alpha-1 [K04630]
* GNAI3 (123795104): guanine nucleotide-binding protein G(i) subunit alpha-3 [K04630]
* GNAI2 (123798684): guanine nucleotide-binding protein G(i) subunit alpha-2 [K04630]
* GNAS (123803290): LOW QUALITY PROTEIN: guanine nucleotide-binding protein G(s) subunit alpha isoforms XLas-like [K04632]
* 123803297: neuroendocrine secretory protein 55 [K04632]
* GNAL (123803557): LOW QUALITY PROTEIN: guanine nucleotide-binding protein G(olf) subunit alpha [K04633]
* GNAQ (123781527): guanine nucleotide-binding protein G(q) subunit alpha isoform X1 [K04634]
* GNA11 (123793965): guanine nucleotide-binding protein subunit alpha-11 [K04635]
* CHRNA3 (123796865): nicotinic acetylcholine receptor alpha-3 [K04805]
* CHRNA4 (123790911): nicotinic acetylcholine receptor alpha-4 [K04806]
* CHRNA6 (123780322): nicotinic acetylcholine receptor alpha-6 [K04808]
* LOC123790761 (123790761): nicotinic acetylcholine receptor alpha-7 [K04809]
* CHRNB2 (123783711): nicotinic acetylcholine receptor beta-2 [K04813]
* CHRNB4 (123796864): nicotinic acetylcholine receptor beta-4 [K04815]
* 123778951: LOW QUALITY PROTEIN: 5-hydroxytryptamine receptor 3D-like [K04819]
* HTR3C (123778953): 5-hydroxytryptamine receptor 3C-like [K04819]
* SLC6A1 (123799214): sodium- and chloride-dependent GABA transporter 1 [K05034]
* SLC6A2 (123798364): sodium-dependent noradrenaline transporter [K05035]
* SLC6A3 (123799122): sodium-dependent dopamine transporter [K05036]
* SLC6A4 (123777034): sodium-dependent serotonin transporter [K05037]
* SLC6A9 (123793789): sodium- and chloride-dependent glycine transporter 1 isoform X1 [K05038]
* SLC6A5 (123799527): sodium- and chloride-dependent glycine transporter 2 [K05038]
* SLC6A11 (123799213): sodium- and chloride-dependent GABA transporter 3 [K05044]
* SLC6A12 (123777639): sodium- and chloride-dependent betaine transporter [K05045]
* SLC6A13 (123777666): sodium- and chloride-dependent GABA transporter 2 isoform X1 [K05046]
* GABRA3 (123786534): gamma-aminobutyric acid receptor subunit alpha-3 [K05175]
* GABRA6 (123788562): gamma-aminobutyric acid receptor subunit alpha-6 [K05175]
* GABRA1 (123788631): gamma-aminobutyric acid receptor subunit alpha-1 [K05175]
* GABRA5 (123790821): gamma-aminobutyric acid receptor subunit alpha-5 [K05175]
* GABRA2 (123804037): gamma-aminobutyric acid receptor subunit alpha-2 isoform X1 [K05175]
* GABRA4 (123804077): gamma-aminobutyric acid receptor subunit alpha-4 [K05175]
* GABRB2 (123788560): gamma-aminobutyric acid receptor subunit beta-2 isoform X1 [K05181]
* GABRB3 (123790822): gamma-aminobutyric acid receptor subunit beta-3 [K05181]
* GABRD (123796119): gamma-aminobutyric acid receptor subunit delta isoform X1 [K05184]
* GABRE (123787685): gamma-aminobutyric acid receptor subunit epsilon [K05185]
* GABRG2 (123788563): gamma-aminobutyric acid receptor subunit gamma-2 isoform X1 [K05186]
* GABRG3 (123790746): gamma-aminobutyric acid receptor subunit gamma-3 [K05186]
* GABRG1 (123804041): gamma-aminobutyric acid receptor subunit gamma-1 [K05186]
* GABRP (123788634): gamma-aminobutyric acid receptor subunit pi [K05189]
* GABRR3 (123784331): LOW QUALITY PROTEIN: gamma-aminobutyric acid receptor subunit rho-3 [K05190]
* GABRR2 (123798562): gamma-aminobutyric acid receptor subunit rho-2 [K05190]
* GABRR1 (123798601): gamma-aminobutyric acid receptor subunit rho-1 isoform X1 [K05190]
* GABRQ (123786529): gamma-aminobutyric acid receptor subunit theta [K05192]
* GLRA1 (123803677): glycine receptor subunit alpha-1 [K05193]
* GLRA3 (123793542): glycine receptor alpha-3 [K05195]
* GLRB (123793192): glycine receptor subunit beta [K05196]
* GRIA1 (123788517): glutamate receptor 1 isoform X1 [K05197]
* GRIA2 (123793191): glutamate receptor 2 [K05198]
* GRIA3 (123797198): LOW QUALITY PROTEIN: glutamate receptor 3 [K05199]
* GRIA4 (123792514): glutamate receptor 4 isoform X1 [K05200]
* GRIK1 (123784358): glutamate receptor, ionotropic kainate 1 [K05201]
* GRIK2 (123798529): glutamate receptor, ionotropic kainate 2 [K05202]
* GRIK3 (123782416): glutamate receptor, ionotropic kainate 3 [K05203]
* GRIK4 (123792669): glutamate receptor, ionotropic kainate 4 [K05204]
* GRIK5 (123779168): glutamate receptor, ionotropic kainate 5 [K05205]
* GRIN1 (123796318): glutamate receptor ionotropic, NMDA 1 isoform X1 [K05208]
* GRIN2A (123783633): glutamate receptor ionotropic, NMDA 2A [K05209]
* GRIN2B (123781746): glutamate receptor ionotropic, NMDA 2B [K05210]
* GRIN2C (123803192): glutamate receptor ionotropic, NMDA 2C [K05211]
* GRIN2D (123776356): glutamate receptor ionotropic, NMDA 2D [K05212]
* GRIN3A (123781021): glutamate receptor ionotropic, NMDA 3A isoform X1 [K05213]
* GRIN3B (123793962): glutamate receptor ionotropic, NMDA 3B [K05214]
* P2RX2 (123803880): P2X purinoceptor 2 [K05216]
* P2RX3 (123785311): P2X purinoceptor 3 [K05217]
* P2RX4 (123779281): P2X purinoceptor 4 [K05218]
* P2RX5 (123776993): P2X purinoceptor 5 [K05219]
* P2RX6 (123793936): P2X purinoceptor 6 [K05221]
* POMC (123799779): pro-opiomelanocortin [K05228]
* AGRP (123803453): agouti related protein [K05231]
* TAC1 (123789602): tachykinin 1 [K05239]
* TAC3 (123787307): tachykinin 3 [K05240]
* TAC4 (123776823): tachykinin 4 [K05241]
* SLC1A1 (123776553): excitatory amino acid transporter 3 [K05612]
* SLC1A2 (123799420): excitatory amino acid transporter 2 [K05613]
* SLC1A3 (123785487): excitatory amino acid transporter 1 isoform X1 [K05614]
* SLC1A6 (123779906): excitatory amino acid transporter 4 isoform X1 [K05617]
* SLC1A7 (123793630): excitatory amino acid transporter 5 [K05618]
* DRD5 (123775803): D(1B) dopamine receptor [K05840]
* PLCB3 (123778465): 1-phosphatidylinositol 4,5-bisphosphate phosphodiesterase beta-3 [K05858; EC 3.1.4.11]
* PLCB1 (123799710): 1-phosphatidylinositol 4,5-bisphosphate phosphodiesterase beta-1 isoform X1 [K05858; EC 3.1.4.11]
* PLCB4 (123799736): 1-phosphatidylinositol 4,5-bisphosphate phosphodiesterase beta-4 [K05858; EC 3.1.4.11]
* PLCB2 (123804253): 1-phosphatidylinositol 4,5-bisphosphate phosphodiesterase beta-2 isoform X1 [K05858; EC 3.1.4.11]
* GNB3 (123781583): guanine nucleotide-binding protein G(I)/G(S)/G(T) subunit beta-3 [K07825]
* GNG2 (123800611): guanine nucleotide-binding protein G(I)/G(S)/G(O) subunit gamma-2 [K07826]
* ADCY1 (123789481): adenylate cyclase type 1 [K08041; EC 4.6.1.1]
* ADCY2 (123791264): adenylate cyclase type 2 isoform X1 [K08042; EC 4.6.1.1]
* ADCY3 (123799951): adenylate cyclase type 3 [K08043; EC 4.6.1.1]
* ADCY4 (123795737): adenylate cyclase type 4 isoform X1 [K08044; EC 4.6.1.1]
* ADCY5 (123802178): adenylate cyclase type 5 [K08045; EC 4.6.1.1]
* ADCY6 (123794794): adenylate cyclase type 6 [K08046; EC 4.6.1.1]
* ADCY7 (123798393): adenylate cyclase type 7 isoform X1 [K08047; EC 4.6.1.1]
* ADCY8 (123801897): adenylate cyclase type 8 [K08048; EC 4.6.1.1]
* ADCY9 (123783548): adenylate cyclase type 9 [K08049; EC 4.6.1.1]
* SLC18A1 (123789908): chromaffin granule amine transporter isoform X1 [K08155]
* SLC18A2 (123795992): synaptic vesicular amine transporter [K08155]
* P2RY13 (123802169): P2Y purinoceptor 13 [K08388]
* SLC17A7 (123776299): vesicular glutamate transporter 1 [K12302]
* SLC17A8 (123780870): vesicular glutamate transporter 3 isoform X1 [K12302]
* SLC17A6 (123799537): vesicular glutamate transporter 2 [K12302]
* SLC17A9 (123790446): solute carrier family 17 member 9 isoform X1 [K12303]
* SLC5A7 (123776033): high affinity choline transporter 1 [K14387]
* SLC18A3 (123800346): vesicular acetylcholine transporter [K14636]
* SLC32A1 (123796917): vesicular inhibitory amino acid transporter [K15015]
* PDYN (123800499): proenkephalin-B [K15840]
* PENK (123786717): proenkephalin-A [K18832]
* PRKCB (123778823): protein kinase C beta type isoform X1 [K19662; EC 2.7.11.13]
* PRKCG (123786995): protein kinase C gamma type [K19663; EC 2.7.11.13]
* OGFR (123790535): opioid growth factor receptor [K27951]
* OGFRL1 (123796121): opioid growth factor receptor [K27951]

The pathway described above: Neuroactive ligand signaling - Ursus americanus (American black bear)
KEGG pathway uar04082
Class: Environmental Information Processing > Signaling molecules and interaction

Neuroactive ligand signaling is a process where receptors and ligands on the cell membrane initiate intracellular signaling pathways. It plays a crucial role in the development of various brain disorders.
